Carbohydrate metabolism > nucleotide sugar biosynthesis > UDP-D-glucuronic acid biosynthesis
Pisum sativum, MapMan bin assignment (PLAZA 5.0)

Identifier: 3.13.3
Parent bin: Carbohydrate metabolism > nucleotide sugar biosynthesis
Child terms with annotated genes: Carbohydrate metabolism > nucleotide sugar biosynthesis > UDP-D-glucuronic acid biosynthesis > UDP-D-glucose 6-dehydrogenase (5); Carbohydrate metabolism > nucleotide sugar biosynthesis > UDP-D-glucuronic acid biosynthesis > myo-inositol oxidation pathway (MIOP) (4)

Carbohydrate metabolism > nucleotide sugar biosynthesis > UDP-D-glucuronic acid biosynthesis > UDP-D-glucose 6-dehydrogenase (5):
Psat0s2402g0080, Psat2g129040, Psat3g077320, Psat4g048280, Psat5g191720

Carbohydrate metabolism > nucleotide sugar biosynthesis > UDP-D-glucuronic acid biosynthesis > myo-inositol oxidation pathway (MIOP) (4):
- Psat1g053480
- Psat4g196000
- Psat5g084360
- Psat7g019040
